16S rRNA modification in Oleispira antarctica RB-8

Genome GCA_000967895.1 (Gammaproteobacteria); 12 of 16 orthologous groups present.

- RsmA, 16S rRNA A1518 and A1519 N6-dimethyltransferase RsmA/KsgA/DIM1 (COG0030; EC 2.1.1.182): OLEAN_C09040 (CCK75080.1, 304 aa)
  adenosine(1518)/adenosine(1519) in 16S rRNA + 4 S-adenosyl-L-methionine = N(6)-dimethyladenosine(1518)/N(6)-dimethyladenosine(1519) in 16S rRNA + 4 S-adenosyl-L-homocysteine + 4 H(+)
- RsmB, 16S rRNA C967 or C1407 C5-methylase, RsmB/RsmF family (COG0144; EC 2.1.1.176): OLEAN_C00180 (CCK74194.1, 461 aa)
  cytidine(967) in 16S rRNA + S-adenosyl-L-methionine = 5-methylcytidine(967) in 16S rRNA + S-adenosyl-L-homocysteine + H(+)
- RsmC, 16S rRNA G1207 or 23S rRNA G1835 methylase RsmC/RlmG (COG2813; EC 2.1.1.172;EC 2.1.1.174): OLEAN_C18060 (CCK75982.1, 375 aa), OLEAN_C30470 (CCK77223.1, 335 aa)
  guanosine(1207) in 16S rRNA + S-adenosyl-L-methionine = N(2)-methylguanosine(1207) in 16S rRNA + S-adenosyl-L-homocysteine + H(+); guanosine(1835) in 23S rRNA + S-adenosyl-L-methionine = N(2)-methylguanosine(1835) in 23S rRNA + S-adenosyl-L-homocysteine + H(+)
- RsmD, 16S rRNA G966 N2-methylase RsmD (COG0742; EC 2.1.1.171): OLEAN_C00540 (CCK74230.1, 179 aa)
  guanosine(966) in 16S rRNA + S-adenosyl-L-methionine = N(2)-methylguanosine(966) in 16S rRNA + S-adenosyl-L-homocysteine + H(+)
- RsmE, 16S rRNA U1498 N3-methylase RsmE (COG1385; EC 2.1.1.193): OLEAN_C09520 (CCK75128.1, 242 aa)
  uridine(1498) in 16S rRNA + S-adenosyl-L-methionine = N(3)-methyluridine(1498) in 16S rRNA + S-adenosyl-L-homocysteine + H(+)
- RsmG, 16S rRNA G527 N7-methylase RsmG (COG0357; EC 2.1.1.170): OLEAN_C39120 (CCK78088.1, 209 aa)
  guanosine(527) in 16S rRNA + S-adenosyl-L-methionine = N(7)-methylguanosine(527) in 16S rRNA + S-adenosyl-L-homocysteine
- RmsH, 16S rRNA C1402 N4-methylase RsmH (COG0275; EC 2.1.1.199): OLEAN_C30150 (CCK77191.1, 346 aa)
  cytidine(1402) in 16S rRNA + S-adenosyl-L-methionine = N(4)-methylcytidine(1402) in 16S rRNA + S-adenosyl-L-homocysteine + H(+)
- RsmI, 16S rRNA C1402 (ribose-2'-O) methylase RsmI (COG0313; EC 2.1.1.198): OLEAN_C30350 (CCK77211.1, 272 aa)
  cytidine(1402) in 16S rRNA + S-adenosyl-L-methionine = 2'-O-methylcytidine(1402) in 16S rRNA + S-adenosyl-L-homocysteine + H(+)
- RimM, 16S rRNA maturation factor RimM (COG0806): OLEAN_C28800 (CCK77056.1, 182 aa)
- RsuA, 16S rRNA U516 or 23S rRNA U2605 pseudouridylate synthase RsuA (COG1187; EC 5.4.99.19): OLEAN_C09500 (CCK75126.1, 243 aa), OLEAN_C13380 (CCK75514.1, 279 aa), OLEAN_C18620 (CCK76038.1, 216 aa), OLEAN_C21850 (CCK76361.1, 228 aa), OLEAN_C32320 (CCK77408.1, 250 aa)
  uridine(516) in 16S rRNA = pseudouridine(516) in 16S rRNA
- YbeY, 16S rRNA maturation RNase YbeY (COG0319): OLEAN_C08100 (CCK74986.1, 177 aa)
- RlmE, 16S rRNA U1369 methylase RlmE/FtsJ (COG0293): OLEAN_C32890 (CCK77465.1, 206 aa)
Not found in this genome: IMP4 (COG2136), Nop10 (COG2260), Tsr3 (COG2042), GAR1 (COG3277)
